# Inositol phosphate metabolism - Bordetella bronchialis
KEGG pathway bbro00562
Organism: Bordetella bronchialis (Prokaryotes > Bacteria > Betaproteobacteria > Bordetella)
Derived from the reference map by orthology, which does not show that the pathway is active here.
Class: Metabolism > Carbohydrate metabolism

## Reactions
- 1D-myo-Inositol 3-phosphate => myo-Inositol. 1D-myo-Inositol 3-phosphate + H2O <=> myo-Inositol + Orthophosphate (R01187, EC 3.1.3.25). Catalysed by myo-inositol-1(or 4)-monophosphatase: BAU06_07125, BAU06_20270.
- 1-Phosphatidyl-D-myo-inositol => Inositol 1-phosphate. 1-Phosphatidyl-D-myo-inositol + H2O <=> Inositol 1-phosphate + 1,2-Diacyl-sn-glycerol (R03332, EC 3.1.4.3). Catalysed by phospholipase C: BAU06_01475, BAU06_09825, BAU06_15205.
- Inositol 1-phosphate => myo-Inositol. Inositol 1-phosphate + H2O <=> myo-Inositol + Orthophosphate (R01185, EC 3.1.3.25). Catalysed by myo-inositol-1(or 4)-monophosphatase: BAU06_07125, BAU06_20270.
- 3-Oxopropanoate => Acetyl-CoA. 3-Oxopropanoate + CoA + NAD+ <=> Acetyl-CoA + CO2 + NADH + H+ (R00705, EC 1.2.1.18, 1.2.1.27). Catalysed by malonate-semialdehyde dehydrogenase (acetylating) / methylmalonate-semialdehyde dehydrogenase: BAU06_02525, BAU06_07980.
- 3-Oxopropanoate => Acetyl-CoA. 3-Oxopropanoate + CoA + NADP+ <=> Acetyl-CoA + CO2 + NADPH + H+ (R00706, EC 1.2.1.18). Catalysed by malonate-semialdehyde dehydrogenase (acetylating) / methylmalonate-semialdehyde dehydrogenase: BAU06_02525, BAU06_07980.
- Glycerone phosphate => D-Glyceraldehyde 3-phosphate. D-Glyceraldehyde 3-phosphate <=> Glycerone phosphate (R01015, EC 5.3.1.1). Catalysed by triosephosphate isomerase (TIM): BAU06_19030.
- myo-Inositol 4-phosphate => myo-Inositol. myo-Inositol 4-phosphate + H2O <=> myo-Inositol + Orthophosphate (R01186, EC 3.1.3.25). Catalysed by myo-inositol-1(or 4)-monophosphatase: BAU06_07125, BAU06_20270.
